A KEGG organism pathway
Organism: Proteus vulgaris (Prokaryotes > Bacteria > Enterobacteria > Proteus)
The steps and any description are KEGG's general ones. This genome's genes are matched to them by orthology.

Reactions
* D-Glucose 1-phosphate => dTDP-glucose. dTTP + D-Glucose 1-phosphate <=> Diphosphate + dTDP-glucose (R02328, EC 2.7.7.24). Catalysed by glucose-1-phosphate thymidylyltransferase: rfbA (CRN77_03050), rfbA (CRN77_03760).
* dTDP-glucose => dTDP-4-oxo-6-deoxy-D-glucose. dTDP-glucose <=> dTDP-4-oxo-6-deoxy-D-glucose + H2O (R06513, EC 4.2.1.46). Catalysed by dTDP-glucose 4,6-dehydratase: CRN77_03055.

Compounds on the reference map, across all species
D-Glucose 1-phosphate; dTDP-glucose; dTDP-4-amino-4,6-dideoxy-D-glucose; Acarbose; dTDP-4-oxo-6-deoxy-D-glucose; Validamycin A; 2-epi-5-epi-Valiolone; 2-epi-5-epi-Valiolone 7-phosphate; 5-epi-Valiolone 7-phosphate; 5-epi-Valiolone; 2-Keto-5-epi-valiolone; Valienone; Valienone 7-phosphate; Salbostatin; Cetoniacytone A; Validoxylamine A; alpha-D-Sedoheptulopyranose 7-phosphate; Acarbose 7IV-phosphate; 5-epi-Valiolol 7-phosphate; 1-epi-Valienol 7-phosphate; 1,7-Diphospho-1-epi-valienol; NDP-1-epi-valienol 7-phosphate; dTDP-acarviose-7-phosphate; 1-epi-Valienol 1-phosphate; NDP-1-epi-valienol; Salbostatin 6'-phosphate; Validamine 7-phosphate; Validone 7-phosphate; Validoxylamine A 7'-phosphate; 2-Amino-5-epi-valiolone; 2-Aminovalienone; Cetoniacytone B; Validamycin B; Valienol 1-phosphate; GDP-valienol; Valienol 7-phosphate

The pathway described above: Acarbose and validamycin biosynthesis - Proteus vulgaris
KEGG pathway pvg00525
Class: Metabolism > Biosynthesis of other secondary metabolites

Related pathways
* Pentose phosphate pathway; Amino sugar and nucleotide sugar metabolism
